PXDC1
Organism: Homo sapiens
Evidence: text mining, prediction, high-throughput screens or automatic expansion of pathway diagrams; not curated as such by hand
Identifier: Q5TGL8
Protein name: PX domain-containing protein 1

Text-mined or predicted regulation:
Transcription factors without a cited paper, each regulates transcription of PXDC1: CEBPA, CTCF, EGR1, ESR1, ETS1, FOS, FOXA1, GATA3, HNF4A, PRDM14, SOX2, STAT1, TFAP2C [PAZAR, DoRothEA confidence D]; MBD1 [ReMap, DoRothEA confidence D]; RAD21 [ENCODE-proximal]